EMBL GEMs Altererythrobacter atlanticus 26DY36: Folate Metabolism
Organism: Altererythrobacter atlanticus 26DY36
11 reactions and 11 genes.
The model file names no subsystems; reactions are grouped by the subsystem or pathway that their identifiers have in BiGG, VMH, KEGG or MetaCyc, so a group may be only a fragment of its pathway.

1. Folate reductase, EC 1.5.1.3
   NADPH + Folate → 7,8-Dihydrofolate + NADP+  (cytosol)
   Genes: WP_046903975.1

2. Glycolaldehyde dehydrogenase, EC 1.2.1.21
   Glycolaldehyde + H2O + NAD+ → Glycolate + 2 H+ + NADH  (cytosol)
   Genes: WP_046904356.1 or WP_046905060.1 or WP_046905321.1

3. 2-amino-4-hydroxy-6-hydroxymethyldihydropteridine diphosphokinase
   ATP + 2 Amino 4 hydroxy 6 hydroxymethyl 7 8 dihydropteridine → AMP + H+ + 2 Amino 4 hydroxy 6 hydroxymethyl 7 8 dihydropteridine diphosphate  (cytosol)
   Genes: WP_046905197.1

4. Dihydropteroate synthase, EC 2.5.1.15
   4-Aminobenzoate + 2 Amino 4 hydroxy 6 hydroxymethyl 7 8 dihydropteridine diphosphate → Dihydropteroate + Diphosphate  (cytosol)
   Genes: WP_046902934.1 or WP_046905197.1

5. Methylenetetrahydrofolate dehydrogenase (NADP), EC 1.5.1.5
   5,10-Methylenetetrahydrofolate + NADP+ ⇌ 5,10-Methenyltetrahydrofolate + NADPH  (cytosol)
   Genes: WP_046904332.1

6. Methenyltetrahydrofolate cyclohydrolase, EC 3.5.4.9
   H2O + 5,10-Methenyltetrahydrofolate ⇌ 10-Formyltetrahydrofolate + H+  (cytosol)
   Genes: WP_046902959.1 or WP_046904332.1

7. Formyltetrahydrofolate deformylase, EC 3.5.1.10
   10-Formyltetrahydrofolate + H2O → Formate + H+ + 5,6,7,8-Tetrahydrofolate  (cytosol)
   Genes: WP_046904333.1

8. Formate-tetrahydrofolate ligase, EC 6.3.4.3
   ATP + Formate + 5,6,7,8-Tetrahydrofolate → 10-Formyltetrahydrofolate + ADP + Phosphate  (cytosol)
   Genes: WP_046902959.1

9. Tetrahydrofolate aminomethyltransferase, EC 2.1.2.10
   H2O + 5,10-Methenyltetrahydrofolate → 5-Formyltetrahydrofolate + H+  (cytosol)
   Genes: WP_046902502.1

10. Aminomethyltransferase, EC 2.1.2.10
   5-Formyltetrahydrofolate + H+ → H2O + 5,10-Methenyltetrahydrofolate  (cytosol)
   Genes: WP_046902451.1

11. 5-Formyltetrahydrofolate, EC 2.1.2.5
   5-Formyltetrahydrofolate + L-Glutamate + H+ → 5,6,7,8-Tetrahydrofolate + N-Formyl-L-glutamate  (cytosol)